Heme synthesis in Paraburkholderia fungorum
Subsystem of Paraburkholderia_fungorum_MAG_06_testmultiplegenomes (TheMEMOLab/SalmonMicrobialGenomeAtlas_SMGA), a genome-scale metabolic model of Paraburkholderia fungorum. It holds 8 reactions and 5 genes.

reaction | equation | compartment | EC | gene rule | PMID
FCLTc: Ferrochelatase, Cytosol | Fe2+ + Protoporphyrin => 2 proton + Protoheme | cytosol | - | Paraburkholderia_fungorum_MAG_06__testmultiplegenomes.RAST.CDS.997 | -
HEMEOS: Heme O synthase | Farnesyl diphosphate + Water + Protoheme => Heme O + Diphosphate | cytosol | 2.5.1.- | Paraburkholderia_fungorum_MAG_06__testmultiplegenomes.RAST.CDS.858 | -
G1SAT: glutamate-1-semialdehyde aminotransferase | L-Glutamate 1-semialdehyde <=> 5-Amino-4-oxopentanoate | cytosol | 5.4.3.8 | Paraburkholderia_fungorum_MAG_06__testmultiplegenomes.RAST.CDS.1858 | -
PPBNGS: Porphobilinogen Synthase | 2 5-Amino-4-oxopentanoate => 2 Water + proton + Porphobilinogen | cytosol | 4.2.1.24 | Paraburkholderia_fungorum_MAG_06__testmultiplegenomes.RAST.CDS.1135 | -
HMBS: Hydroxymethylbilane Synthase | Water + 4 Porphobilinogen => Hydroxymethylbilane + 4 Ammonium | cytosol | 2.5.1.61, 4.3.1.8 | - | -
UPP3S: Uroporphyrinogen-Iii Synthase | Hydroxymethylbilane => Water + Uroporphyrinogen III | cytosol | 4.2.1.75 | - | -
UPPDC1: Uroporphyrinogen Decarboxylase (Uroporphyrinogen Iii) | 4 proton + Uroporphyrinogen III => 4 Carbon dioxide + Coproporphyrinogen III | cytosol | 4.1.1.37 | Paraburkholderia_fungorum_MAG_06__testmultiplegenomes.RAST.CDS.312 | -
UPPDC2b: uroporphyrinogen decarboxylase (uroporphyrinogen I) | UroporphyrinogenI + 4 proton => 4 Carbon dioxide + Coproporphyrinogen I | cytosol | - | Paraburkholderia_fungorum_MAG_06__testmultiplegenomes.RAST.CDS.312 | -

Genes: Paraburkholderia_fungorum_MAG_06__testmultiplegenomes.RAST.CDS.997, Paraburkholderia_fungorum_MAG_06__testmultiplegenomes.RAST.CDS.1858, Paraburkholderia_fungorum_MAG_06__testmultiplegenomes.RAST.CDS.858, Paraburkholderia_fungorum_MAG_06__testmultiplegenomes.RAST.CDS.1135, Paraburkholderia_fungorum_MAG_06__testmultiplegenomes.RAST.CDS.312